Achn020701 targets
Actinidia chinensis, PlantRegMap

Method: promoter scan with the factor's binding motif, no further support

Genes with the motif in their promoter (387):
Achn000361, Achn000591, Achn002921, Achn005681, Achn008551, Achn010811, Achn011921, Achn012161, Achn012881, Achn013541, Achn015861, Achn016891, Achn017341, Achn017391, Achn020841, Achn022211, Achn022801, Achn026021, Achn026201, Achn026771, Achn027551, Achn028301, Achn030481, Achn032891, Achn033271,
Achn034311, Achn034371, Achn034911, Achn035041, Achn036761, Achn038081, Achn038761, Achn040421, Achn047021, Achn047811, Achn048011, Achn052661, Achn056051, Achn056331, Achn056691, Achn059001, Achn059441, Achn061011, Achn061051, Achn061501, Achn061781, Achn066331, Achn067131, Achn067631, Achn068431,
Achn068441, Achn068741, Achn069291, Achn069591, Achn069771, Achn070291, Achn071801, Achn071931, Achn072471, Achn072521, Achn073721, Achn074001, Achn075041, Achn076791, Achn077711, Achn080621, Achn080821, Achn082981, Achn084571, Achn084591, Achn084931, Achn086541, Achn088071, Achn088341, Achn091061,
Achn093211, Achn093231, Achn093331, Achn094631, Achn097741, Achn098351, Achn098511, Achn098551, Achn098731, Achn101991, Achn104851, Achn105141, Achn108751, Achn109431, Achn110931, Achn112641, Achn113021, Achn113591, Achn113831, Achn114041, Achn114231, Achn115011, Achn116531, Achn116731, Achn117161,
Achn119641, Achn120541, Achn121851, Achn122211, Achn122351, Achn122631, Achn122921, Achn123791, Achn124041, Achn124051, Achn124391, Achn127001, Achn127891, Achn128261, Achn128641, Achn129431, Achn129471, Achn129641, Achn130341, Achn130451, Achn130591, Achn130721, Achn131361, Achn132841, Achn133121,
Achn135381, Achn135401, Achn137041, Achn137531, Achn138551, Achn140981, Achn142431, Achn142711, Achn143261, Achn143271, Achn144881, Achn147191, Achn147861, Achn147871, Achn147981, Achn149071, Achn149671, Achn150061, Achn150111, Achn151251, Achn153511, Achn156991, Achn159621, Achn159811, Achn160501,
Achn161421, Achn163451, Achn164051, Achn164261, Achn166091, Achn166141, Achn168701, Achn170311, Achn172241, Achn174371, Achn174441, Achn174871, Achn175261, Achn176221, Achn176491, Achn176951, Achn177721, Achn178051, Achn178461, Achn178491, Achn178861, Achn179371, Achn181831, Achn182391, Achn182901,
Achn183141, Achn184941, Achn188561, Achn190001, Achn190111, Achn191121, Achn192871, Achn193901, Achn194771, Achn195901, Achn199541, Achn200011, Achn200461, Achn201021, Achn202431, Achn204271, Achn204281, Achn204841, Achn205151, Achn205941, Achn205971, Achn207591, Achn208551, Achn208991, Achn209041,
Achn209771, Achn209991, Achn211371, Achn211411, Achn213431, Achn214841, Achn215011, Achn217411, Achn217641, Achn218171, Achn220191, Achn220471, Achn220791, Achn223861, Achn224431, Achn225131, Achn225201, Achn225491, Achn226301, Achn226441, Achn227031, Achn228961, Achn229101, Achn231021, Achn233051,
Achn234291, Achn236471, Achn237961, Achn238421, Achn239401, Achn239751, Achn239891, Achn241011, Achn243391, Achn244491, Achn245041, Achn246071, Achn246081, Achn246641, Achn247221, Achn247421, Achn251401, Achn251421, Achn251681, Achn252351, Achn252381, Achn253131, Achn253391, Achn253791, Achn254261,
Achn254441, Achn255961, Achn256161, Achn256271, Achn258881, Achn259161, Achn261221, Achn261291, Achn261331, Achn262891, Achn264911, Achn267481, Achn269871, Achn270771, Achn271111, Achn271721, Achn273331, Achn274801, Achn274931, Achn275311, Achn277161, Achn278261, Achn279571, Achn279881, Achn280011,
Achn280961, Achn281491, Achn282741, Achn283291, Achn284881, Achn285021, Achn285521, Achn285581, Achn287371, Achn287751, Achn288471, Achn288681, Achn289281, Achn289561, Achn289571, Achn290071, Achn291121, Achn292481, Achn293501, Achn294561, Achn294931, Achn298071, Achn298511, Achn299261, Achn299871,
Achn300381, Achn302051, Achn304211, Achn304941, Achn307581, Achn308831, Achn309081, Achn310241, Achn310851, Achn311091, Achn311391, Achn311541, Achn311561, Achn311631, Achn312111, Achn313081, Achn313131, Achn313141, Achn314791, Achn315001, Achn315421, Achn315861, Achn319461, Achn322621, Achn326121,
Achn328041, Achn328731, Achn329081, Achn329491, Achn330411, Achn330951, Achn331931, Achn332041, Achn333671, Achn336861, Achn339051, Achn340261, Achn340821, Achn341601, Achn344811, Achn345981, Achn346341, Achn346451, Achn346531, Achn349381, Achn350971, Achn350991, Achn351971, Achn353971, Achn354861,
Achn355131, Achn355381, Achn356041, Achn359351, Achn360051, Achn360101, Achn361421, Achn362361, Achn362861, Achn363721, Achn364661, Achn364941, Achn365161, Achn367011, Achn369111, Achn369801, Achn369981, Achn370171, Achn370871, Achn370981, Achn371771, Achn371821, Achn372051, Achn373271, Achn374641,
Achn374871, Achn376271, Achn378991, Achn381421, Achn381491, Achn381861, Achn383171, Achn386231, Achn386781, Achn387011, Achn388551, Achn390421
